EMBL GEMs Afifella pfennigii DSM 17143: Arginine and proline metabolism
Organism: Afifella pfennigii DSM 17143
41 reactions and 32 genes.
The model file names no subsystems; reactions are grouped by the subsystem or pathway that their identifiers have in BiGG, VMH, KEGG or MetaCyc, so a group may be only a fragment of its pathway.

1. Agmatinase (AGMT), EC 3.5.3.11
   Agmatine + H2O => Putrescine + Urea  (cytosol)
   Genes: WP_026378998.1

2. Putrescine Transaminase (PTRCTA), EC 2.6.1.82
   2-Oxoglutarate + Putrescine => 4-Aminobutanal + L-Glutamate  (cytosol)
   Genes: WP_026379784.1

3. Aminobutyraldehyde dehydrogenase (ABUTD), EC 1.2.1.3
   4-Aminobutanal + H2O + NAD+ => 4-Aminobutanoate + 2 H+ + NADH  (cytosol)
   Genes: WP_026379797.1

4. 4-aminobutyrate transaminase (ABTA), EC 2.6.1.19
   4-Aminobutanoate + 2-Oxoglutarate => L-Glutamate + Succinic semialdehyde  (cytosol)
   Genes: WP_026379568.1 or WP_034491941.1

5. N-acetylglutamate synthase (ACGS), EC 2.3.1.1
   Acetyl-CoA + L-Glutamate => N-Acetyl-L-glutamate + CoA + H+  (cytosol)

6. Acetylglutamate kinase (ACGK), EC 2.7.2.8
   N-Acetyl-L-glutamate + ATP => N-Acetyl-L-glutamyl 5-phosphate + ADP  (cytosol)
   Genes: WP_026379493.1

7. N-acetyl-g-glutamyl-phosphate reductase (AGPR), EC 1.2.1.38
   N-Acetyl-L-glutamate 5-semialdehyde + NADP+ + Phosphate <=> N-Acetyl-L-glutamyl 5-phosphate + H+ + NADPH  (cytosol)

8. Acetylornithine transaminase (ACOTA), EC 2.6.1.11
   N2-Acetyl-L-ornithine + 2-Oxoglutarate <=> N-Acetyl-L-glutamate 5-semialdehyde + L-Glutamate  (cytosol)
   Genes: WP_026379446.1 or WP_026379568.1

9. N-acetylornithine deacetylase (NACODA)
   N-Acetyl-L-glutamate 5-semialdehyde + H2O => Acetate + L-Glutamate 5-semialdehyde  (cytosol)
   Genes: WP_034490696.1

10. L-glutamate 5-semialdehyde dehydratase (spontaneous) (G5SADs)
   L-Glutamate 5-semialdehyde => 1-Pyrroline-5-carboxylate + H+ + H2O  (cytosol)
   Genes: none (spontaneous)

11. 1-pyrroline-5-carboxylate dehydrogenase (P5CD), EC 1.5.1.12
   1-Pyrroline-5-carboxylate + 2 H2O + NAD+ => L-Glutamate + H+ + NADH  (cytosol)
   Genes: WP_026379413.1

12. Glutamate 5-kinase (GLU5K), EC 2.7.2.11
   ATP + L-Glutamate => ADP + L-Glutamate 5-phosphate  (cytosol)
   Genes: WP_026379173.1

13. Glutamate-5-semialdehyde dehydrogenase (G5SD), EC 1.2.1.41
   L-Glutamate 5-phosphate + H+ + NADPH => L-Glutamate 5-semialdehyde + NADP+ + Phosphate  (cytosol)
   Genes: WP_026379172.1

14. 2-keto-4-methylthiobutyrate transamination (UNK3), EC 2.6.1.5, 2.6.1.57
   L-Glutamate + 2-keto-4-methylthiobutyrate => 2-Oxoglutarate + L-Methionine  (cytosol)
   Genes: WP_026380808.1

15. Ornithine transaminase (ORNTA), EC 2.6.1.13
   2-Oxoglutarate + Ornithine => L-Glutamate + L-Glutamate 5-semialdehyde  (cytosol)
   Genes: WP_026379784.1

16. Succinylornithine transaminase (SOTA), EC 2.6.1.81
   2-Oxoglutarate + N2-Succinyl-L-ornithine => L-Glutamate + N2-Succinyl-L-glutamate 5-semialdehyde  (cytosol)
   Genes: WP_026379446.1

17. Succinylglutamic semialdehyde dehydrogenase (SGSAD), EC 1.2.1.71
   H2O + NAD+ + N2-Succinyl-L-glutamate 5-semialdehyde => 2 H+ + NADH + N2-Succinyl-L-glutamate  (cytosol)

18. Succinylglutamate desuccinylase (SGDS), EC 3.5.1.96
   H2O + N2-Succinyl-L-glutamate => L-Glutamate + Succinate  (cytosol)

19. Pyrroline-5-carboxylate reductase (P5CR), EC 1.5.1.2
   1-Pyrroline-5-carboxylate + 2 H+ + NADPH => NADP+ + L-Proline  (cytosol)
   Genes: WP_026380966.1

20. Proline dehydrogenase (PROD2), EC 1.5.99.8
   FAD + L-Proline => 1-Pyrroline-5-carboxylate + FADH2 + H+  (cytosol)
   Genes: WP_026379413.1

21. Pyrroline-5-carboxylate reductase(nadh) (P5CRx), EC 1.5.99.8
   1-Pyrroline-5-carboxylate + 2 H+ + NADH => NAD+ + L-Proline  (cytosol)
   Genes: WP_026380966.1

22. Gamma-hydroxybutyrate dehydrogenase (NADH) (GHBDHx), EC 1.1.1.61
   H+ + NADH + Succinic semialdehyde <=> Gamma-hydroxybutyrate + NAD+  (cytosol)
   Genes: WP_051630459.1

23. Succinate-semialdehyde dehydrogenase (NAD) (SSALx), EC 1.2.1.24
   H2O + NAD+ + Succinic semialdehyde => 2 H+ + NADH + Succinate  (cytosol)
   Genes: WP_026379449.1 or WP_051630459.1

24. Succinate-semialdehyde dehydrogenase (NADP) (SSALy), EC 1.2.1.79
   H2O + NADP+ + Succinic semialdehyde => 2 H+ + NADPH + Succinate  (cytosol)
   Genes: WP_026379449.1 or WP_026381088.1

25. Aminopeptidase (pro-gly) (AMPTASEPG)
   H2O + L-Prolinylglycine => Glycine + L-Proline  (cytosol)
   Genes: WP_026379006.1 or WP_026381222.1 or WP_026381723.1 or WP_051631326.1

26. Carbamoyl-phosphate synthase (glutamine-hydrolysing) (CBPS), EC 6.3.5.5
   2 ATP + L-Glutamine + H2O + Bicarbonate => 2 ADP + Carbamoyl phosphate + L-Glutamate + 2 H+ + Phosphate  (cytosol)
   Genes: WP_026380033.1 or WP_026380035.1 or (WP_026380033.1 and WP_026380035.1)

27. Ornithine carbamoyltransferase (OCBT), EC 2.1.3.3
   Carbamoyl phosphate + Ornithine <=> L-Citrulline + H+ + Phosphate  (cytosol)
   Genes: WP_026379445.1

28. Argininosuccinate synthase (ARGSS), EC 6.3.4.5
   L-Aspartate + ATP + L-Citrulline => AMP + N(omega)-(L-Arginino)succinate + H+ + Diphosphate  (cytosol)
   Genes: WP_026379919.1

29. Argininosuccinate lyase (ARGSL), EC 4.3.2.1
   N(omega)-(L-Arginino)succinate <=> L-Arginine + Fumarate  (cytosol)
   Genes: WP_026379963.1

30. L Arginine pyruvate transaminase (ARUH), EC 2.6.1.84
   L-Arginine + Pyruvate <=> L-Alanine + 2-Oxoarginine  (cytosol)
   Genes: WP_026380000.1

31. Oxoarginine decarboxylase (OARGDC), EC 4.1.1.75
   H+ + 2-Oxoarginine => CO2 + 4-Guanidinobutanal  (cytosol)
   Genes: WP_026380399.1

32. 4 Guanidinobutanoate (GDBTALDH), EC 1.2.1.54
   H2O + NAD+ + 4-Guanidinobutanal => 2 H+ + NADH + 4 Guanidinobutanoate  (cytosol)

33. 4-Guanidinobutanoate amidinohydrolase (GUDBUTNAH), EC 3.5.3.7
   H2O + 4 Guanidinobutanoate => 4-Aminobutanoate + Urea  (cytosol)

34. Arginine succinyltransferase (AST), EC 2.3.1.109
   L-Arginine + Succinyl-CoA => CoA + H+ + N2-Succinyl-L-arginine  (cytosol)

35. Succinylarginine dihydrolase (SADH), EC 3.5.3.23
   2 H+ + 2 H2O + N2-Succinyl-L-arginine => CO2 + 2 Ammonium + N2-Succinyl-L-ornithine  (cytosol)
   Genes: WP_026379446.1

36. 5-methylthioribose kinase (MTRK), EC 2.7.1.100
   5-Methylthio-D-ribose + ATP => ADP + H+ + 5-Methylthio-5-deoxy-D-ribose 1-phosphate  (cytosol)
   Genes: WP_026381271.1

37. 5-methylthioribose-1-phosphate isomerase (MTRI), EC 5.3.1.23
   5-Methylthio-5-deoxy-D-ribose 1-phosphate <=> 5-Methylthio-5-deoxy-D-ribulose 1-phosphate  (cytosol)
   Genes: WP_026381270.1 or WP_026381271.1

38. 5-Methylthio-5-deoxy-D-ribulose 1-phosphate dehydratase (MDRPD), EC 4.2.1.109
   5-Methylthio-5-deoxy-D-ribulose 1-phosphate => H2O + 2,3-diketo-5-methylthio-1-phosphopentane  (cytosol)

39. 2 3 diketo 5 methylthio 1 phosphopentane degradation reaction (DKMPPD2)
   3 H2O + 2,3-diketo-5-methylthio-1-phosphopentane => Formate + 6 H+ + Phosphate + 2-keto-4-methylthiobutyrate  (cytosol)

40. Ornithine cyclodeaminase (ORNCD), EC 4.3.1.12
   Ornithine => Ammonium + L-Proline  (cytosol)
   Genes: WP_026380578.1 or WP_026381076.1

41. Ornithine Decarboxylase (ORNDC), EC 4.1.1.17
   H+ + Ornithine => CO2 + Putrescine  (cytosol)
   Genes: WP_026378971.1

Genes: WP_026379568.1, WP_034491941.1, WP_026379797.1, WP_026379493.1, WP_026379446.1, WP_026378998.1, WP_026379006.1, WP_026381222.1, WP_026381723.1, WP_051631326.1, WP_026379963.1, WP_026379919.1, WP_026380000.1, WP_026380033.1, WP_026380035.1, WP_026379172.1, WP_051630459.1, WP_026379173.1, WP_026381270.1, WP_026381271.1, WP_034490696.1, WP_026380399.1, WP_026379445.1, WP_026380578.1, WP_026381076.1, WP_026378971.1, WP_026379784.1, WP_026379413.1, WP_026380966.1, WP_026379449.1, WP_026381088.1, WP_026380808.1